# Biotin metabolism - Usitatibacter rugosus
KEGG pathway uru00780
Organism: Usitatibacter rugosus (Prokaryotes > Bacteria > Betaproteobacteria > Usitatibacter)
The steps and any description are KEGG's general ones. This genome's genes are matched to them by orthology.
Class: Metabolism > Metabolism of cofactors and vitamins

Biotin (vitamin H or vitamin B7) is the essential cofactor of biotin-dependent carboxylases, such as pyruvate carboxylase and acetyl-CoA carboxylase. Mammals cannot synthesize biotin, while in bacteria, fungi, and plants it is synthesized from pimelate thioester through different pathways. In E. coli and many organisms, pimelate thioester is derived from malonyl-ACP. The pathway starts with the methylation to malonyl-ACP methyl ester, followed by the fatty acid chain elongation cycle to form pimeloyl-ACP methyl ester, which is then demethylated to form pimeloyl-ACP. Pimeloyl-ACP is converted to biotin through the final four steps in the biotin bicyclic ring assembly, which are conserved among biotin-producing organisms. In B. subtilis, biotin is derived from pimeloyl-ACP formed by oxidative cleavage of long-chain acyl-ACPs. Some bacteria synthesize biotin from pimeloyl-CoA derived from pimelate. Biotin is covalently attached to biotin-dependent carboxylase by biotin protein ligase, also known as holocarboxylase synthase in mammals, to form an active holocarboxylase. After degradation of the biotinylated carboxylase into biocytin, it is further degraded by biotinidase to release free biotin, which is recycled in holocarboxylase synthesis. Biotin is catabolized by beta-oxidation of the valeric acid side chain or oxidation of sulfur in the heterocyclic ring.

## Pimeloyl-ACP biosynthesis, BioC-BioH pathway, malonyl-ACP => pimeloyl-ACP (module M00572, complete in this genome)
(1) Malonyl-[acyl-carrier protein] => Malonyl-[acp] methyl ester. S-Adenosyl-L-methionine + Malonyl-[acyl-carrier protein] <=> S-Adenosyl-L-homocysteine + Malonyl-[acp] methyl ester (R09543, EC 2.1.1.197). Catalysed by malonyl-CoA O-methyltransferase: bioC (DSM104443_00709).
(2) Malonyl-[acp] methyl ester => 3-Ketoglutaryl-[acp] methyl ester. Malonyl-[acp] methyl ester + Malonyl-[acyl-carrier protein] <=> 3-Ketoglutaryl-[acp] methyl ester + CO2 + Acyl-carrier protein (R10115, EC 2.3.1.179, 2.3.1.41). Catalysed by 3-oxoacyl-[acyl-carrier-protein] synthase I: DSM104443_02853; 3-oxoacyl-[acyl-carrier-protein] synthase II: fabF (DSM104443_02194).
(3) 3-Ketoglutaryl-[acp] methyl ester => 3-Hydroxyglutaryl-[acp] methyl ester. 3-Ketoglutaryl-[acp] methyl ester + NADPH + H+ <=> 3-Hydroxyglutaryl-[acp] methyl ester + NADP+ (R10116, EC 1.1.1.100). Catalysed by 3-oxoacyl-[acyl-carrier protein] reductase: DSM104443_01095, fabG_1 (DSM104443_01195), fabG_2 (DSM104443_02196).
(4) 3-Hydroxyglutaryl-[acp] methyl ester => Enoylglutaryl-[acp] methyl ester. 3-Hydroxyglutaryl-[acp] methyl ester <=> Enoylglutaryl-[acp] methyl ester + H2O (R10117, EC 4.2.1.59). Catalysed by 3-hydroxyacyl-[acyl-carrier-protein] dehydratase: fabZ (DSM104443_01041).
(5) Enoylglutaryl-[acp] methyl ester => Glutaryl-[acp] methyl ester. Enoylglutaryl-[acp] methyl ester + NADPH + H+ <=> Glutaryl-[acp] methyl ester + NADP+ (R10118, EC 1.3.1.10). Catalysed by enoyl-[acyl-carrier protein] reductase I: fabI (DSM104443_02745).
(6) Glutaryl-[acp] methyl ester => 3-Ketopimeloyl-[acp] methyl ester. Glutaryl-[acp] methyl ester + Malonyl-[acyl-carrier protein] <=> 3-Ketopimeloyl-[acp] methyl ester + CO2 + Acyl-carrier protein (R10119, EC 2.3.1.179, 2.3.1.41). Catalysed by 3-oxoacyl-[acyl-carrier-protein] synthase I: DSM104443_02853; 3-oxoacyl-[acyl-carrier-protein] synthase II: fabF.
(7) 3-Ketopimeloyl-[acp] methyl ester => 3-Hydroxypimeloyl-[acp] methyl ester. 3-Ketopimeloyl-[acp] methyl ester + NADPH + H+ <=> 3-Hydroxypimeloyl-[acp] methyl ester + NADP+ (R10120, EC 1.1.1.100). Catalysed by 3-oxoacyl-[acyl-carrier protein] reductase: DSM104443_01095, fabG_1, fabG_2.
(8) 3-Hydroxypimeloyl-[acp] methyl ester => Enoylpimeloyl-[acp] methyl ester. 3-Hydroxypimeloyl-[acp] methyl ester <=> Enoylpimeloyl-[acp] methyl ester + H2O (R10121, EC 4.2.1.59). Catalysed by 3-hydroxyacyl-[acyl-carrier-protein] dehydratase: fabZ.
(9) Enoylpimeloyl-[acp] methyl ester => Pimeloyl-[acyl-carrier protein] methyl ester. Enoylpimeloyl-[acp] methyl ester + NADPH + H+ <=> Pimeloyl-[acyl-carrier protein] methyl ester + NADP+ (R10122, EC 1.3.1.10). Catalysed by enoyl-[acyl-carrier protein] reductase I: fabI.
(10) Pimeloyl-[acyl-carrier protein] methyl ester => Pimeloyl-[acyl-carrier protein]. Pimeloyl-[acyl-carrier protein] methyl ester + H2O <=> Pimeloyl-[acyl-carrier protein] + Methanol (R09725, EC 3.1.1.85). Catalysed by pimeloyl-[acyl-carrier protein] methyl ester esterase: bioH (DSM104443_00710).

## Biotin biosynthesis, pimeloyl-ACP/CoA => biotin (module M00123, complete in this genome)
(1) Pimeloyl-[acyl-carrier protein] => 8-Amino-7-oxononanoate. Pimeloyl-[acyl-carrier protein] + L-Alanine <=> 8-Amino-7-oxononanoate + Acyl-carrier protein + CO2 (R10124, EC 2.3.1.47). Catalysed by 8-amino-7-oxononanoate synthase: bioF (DSM104443_00711).
(2) New starting compound: Pimeloyl-CoA => 8-Amino-7-oxononanoate. Pimeloyl-CoA + L-Alanine <=> 8-Amino-7-oxononanoate + CoA + CO2 (R03210, EC 2.3.1.47). Catalysed by 8-amino-7-oxononanoate synthase: bioF.
(3) 8-Amino-7-oxononanoate => 7,8-Diaminononanoate. S-Adenosyl-L-methionine + 8-Amino-7-oxononanoate <=> S-Adenosyl-4-methylthio-2-oxobutanoate + 7,8-Diaminononanoate (R03231, EC 2.6.1.62). Catalysed by adenosylmethionine---8-amino-7-oxononanoate aminotransferase: bioA (DSM104443_04065).
(4) 7,8-Diaminononanoate => Dethiobiotin. ATP + 7,8-Diaminononanoate + CO2 <=> ADP + Orthophosphate + Dethiobiotin (R03182, EC 6.3.3.3). Catalysed by dethiobiotin synthetase: bioD1 (DSM104443_00708).
(5) Dethiobiotin => Biotin. Dethiobiotin + Sulfur donor + 2 S-Adenosyl-L-methionine + 2 e- + 2 H+ <=> Biotin + 2 L-Methionine + 2 5'-Deoxyadenosine (R01078, EC 2.8.1.6). Catalysed by biotin synthase: bioB (DSM104443_00712).

## Further reactions
- 8-Amino-7-(carboxyamino)nonanoate => Dethiobiotin. 8-Amino-7-(carboxyamino)nonanoate + ATP <=> Dethiobiotin + ADP + Orthophosphate (R12934, EC 6.3.3.3). Catalysed by dethiobiotin synthetase: bioD1.
- Biotin => Biotinyl-5'-AMP. ATP + Biotin <=> Diphosphate + Biotinyl-5'-AMP (R01074, EC 6.3.4.15). Catalysed by BirA family transcriptional regulator, biotin operon repressor / biotin---[acetyl-CoA-carboxylase] ligase: birA (DSM104443_00632).
- Biotinyl-5'-AMP => Holo-[carboxylase]. Biotinyl-5'-AMP + Apo-[carboxylase] <=> AMP + Holo-[carboxylase] (R05145, EC 6.3.4.15). Catalysed by BirA family transcriptional regulator, biotin operon repressor / biotin---[acetyl-CoA-carboxylase] ligase: birA.

## Modules complete in this genome
- Biotin biosynthesis, pimeloyl-ACP/CoA => biotin (M00123)
- Pimeloyl-ACP biosynthesis, BioC-BioH pathway, malonyl-ACP => pimeloyl-ACP (M00572)
